External stimuli response > pathogen > pattern-triggered immunity (PTI) network > bacterial elicitor response > protein kinase (BSK1)
Avicennia marina, MapMan bin assignment (PLAZA 5.0)

Identifier: 26.9.1.1.2
Parent bin: External stimuli response > pathogen > pattern-triggered immunity (PTI) network > bacterial elicitor response

Genes assigned to this bin (3):
- MSTRG.1113
- MSTRG.19952
- MSTRG.25297
